Heme biosynthesis in Methylovorus glucosotrophus SIP3-4

Genome GCF_000023745.1 (Betaproteobacteria); 12 of 14 orthologous groups present.

- GlnS, Glutamyl-tRNA synthetase (COG0008; EC 6.1.1.17): MSIP34_RS03325 (WP_015829512.1, 588 aa), MSIP34_RS05835 (WP_015829897.1, 297 aa), MSIP34_RS08580 (WP_015830346.1, 469 aa)
- HemA, Glutamyl-tRNA reductase (COG0373; EC 1.2.1.70): MSIP34_RS12660 (WP_013443228.1, 415 aa)
- HemL, Glutamate-1-semialdehyde aminotransferase (COG0001; EC 5.4.3.8): MSIP34_RS14045 (WP_015831232.1, 428 aa)
- HemB, Delta-aminolevulinic acid dehydratase (porphobilinogen synthase) (COG0113; EC 4.2.1.24): MSIP34_RS12620 (WP_015830999.1, 334 aa)
- HemC, Porphobilinogen deaminase (COG0181; EC 2.5.1.61): MSIP34_RS00170 (WP_015829080.1, 320 aa)
- HemD, Uroporphyrinogen-III synthase (COG1587; EC 4.2.1.75): MSIP34_RS00165 (WP_015829079.1, 267 aa)
- HemE, Uroporphyrinogen-III decarboxylase (COG0407; EC 4.1.1.37): MSIP34_RS14060 (WP_015831235.1, 354 aa)
- HemF, Coproporphyrinogen III oxidase, oxygen-dependent (COG0408; EC 1.3.3.3): MSIP34_RS01940 (WP_015829304.1, 299 aa)
- HemN, Coproporphyrinogen III oxidase, SAM-dependent (COG0635; EC 1.3.98.3): MSIP34_RS00220 (WP_015829090.1, 405 aa), MSIP34_RS04230 (WP_238525829.1, 467 aa)
- HemJ, Protoporphyrinogen oxidase HemJ (COG1981; EC 1.3.99.-): MSIP34_RS11385 (WP_015830814.1, 137 aa)
- HemH, Protoheme ferro-lyase (ferrochelatase) (COG0276; EC 4.99.1.1): MSIP34_RS09550 (WP_015830496.1, 369 aa)
- CysG2, Siroheme synthase (precorrin-2 oxidase/ferrochelatase domain) (COG1648; EC 1.3.1.76): MSIP34_RS10635 (WP_015830700.1, 462 aa)
Not found in this genome: FldA (COG0716), HemY (COG1232)
